Organism: Manihot esculenta
Source: CassavaCyc enzyme list, placed on PMN pathways by enzyme name (computationally predicted pathway/genome database)

Reaction steps:
1. D-glucopyranose + ATP => D-glucopyranose 6-phosphate + ADP + H+ (EC 2.7.1.1, 2.7.1.2)
   enzyme: hexokinase, encoded by Manes.03G026700, Manes.16G108900, Manes.16G109200, Manes.18G014000, Manes.14G005400, Manes.06G161400, Manes.04G134700, Manes.14G150200
   enzyme: glucokinase, encoded by Manes.12G119601
2. α-D-glucose 6-phosphate <=> β-D-fructofuranose 6-phosphate (EC 5.3.1.9)
   enzyme: glucose-6-phosphate isomerase, encoded by Manes.02G146400, Manes.05G160800, Manes.18G027800, Manes.18G060600
3. L-glutamine + β-D-fructofuranose 6-phosphate <=> L-glutamate + D-glucosamine 6-phosphate (EC 2.6.1.16)
   no enzyme is linked to this step in the database
4. D-glucosamine 6-phosphate + acetyl-CoA => N-acetyl-D-glucosamine 6-phosphate + H+ + coenzyme A (EC 2.3.1.4)
   enzyme: glucosamine-6-phosphate acetyltransferase, encoded by Manes.08G025300
5. N-acetyl-D-glucosamine 6-phosphate => N-acetyl-α-D-glucosamine 1-phosphate (EC 5.4.2.3)
   enzyme: phosphoacetylglucosamine mutase, encoded by Manes.15G172800
6. UTP + N-acetyl-α-D-glucosamine 1-phosphate + H+ => UDP-N-acetyl-α-D-glucosamine + diphosphate (EC 2.7.7.23)
   enzyme: N-acetylglucosamine-1-phosphate uridyltransferase, encoded by Manes.03G074000

Genes (16): Manes.03G026700, Manes.16G108900, Manes.16G109200, Manes.12G119601, Manes.18G014000, Manes.14G005400, Manes.06G161400, Manes.04G134700, Manes.14G150200, Manes.02G146400, Manes.05G160800, Manes.18G027800, Manes.18G060600, Manes.08G025300, Manes.15G172800, Manes.03G074000

This is the pathway UDP-N-acetyl-D-glucosamine biosynthesis II

Identifier: UDPNACETYLGALSYN-PWY
Synonyms: UDP-N-acetylgalactosamine biosynthesis; hexosamine biosynthetic pathway
Pathway class: UDP-N-acetyl-D-glucosamine Biosynthesis
Evidence in the reference record: computational

Summary (from the reference record of this pathway):
General Information: UDP-N-acetyl-α-D-glucosamine (UDP-GlcNAc) plays an important role in protein and lipid glycosylation in eukaryotes. The glycans on cell surface glycoproteins are instrumental for cell-cell or cell-matrix interactions, although their exact function is poorly understood [PMID 8278542]. Asn (N)-linked glycans (N-glycans) are components of most membrane-associated and secreted proteins in eukaryotic cells. N-glycans are assembled by the initial step of the transfer of a synthesized dolichol-linked oligosaccharide precursor en bloc to a nascent polypeptide chain in the endoplasmic reticulum (see dolichyl-diphosphooligosaccharide biosynthesis) [PMID 17138701]. UDP-GlcNAc also involves the generation of glycosylphosphatidylinositol linkers for anchoring a variety of cell surface molecules to the plasma membrane. Glycosylphosphatidylinositol assembly initiates with the transfer of GlcNAc from UDP-GlcNAc to an L-1-phosphatidyl-inositol (see reaction an L-1-phosphatidyl-inositol + UDP-N-acetyl-α-D-glucosamine = a 6-(N-acetyl-α-D-glucosaminyl)-1-phosphatidyl-1D-myo-inositol + UDP + H+) [PMID 15772281], which is catalyzed by O-linked N-acetylglucosamine transferases (OGTs). OGT activity is required during gametogenesis and embryogenesis [PMID 12136030]. Generation of UDP-GlcNAc is possible by both de novo synthesis (this pathway) and salvage pathways, and the respective enzymes have been identified. In Arabidopsis, enzymes have been predicted to catalyze all the steps of this pathway, but their catalytic activities remain to be ascertained.
